Pyridoxal 5'-phosphate salvage in Acidiphilium rubrum

Class: Cofactor metabolism. Proteins placed by automatic annotation (unreviewed entries).

Sub-pathway: pyridoxal 5'-phosphate from pyridoxine 5'-phosphate
Step 1 of 1: pyridoxal 5'-phosphate synthase (EC 1.4.3.5). Genes: pdxH (SAMN05421828_1336, A0A8G2CNH0)
  pyridoxine 5'-phosphate + O2 = pyridoxal 5'-phosphate + H2O2 [RHEA:15149]
  pyridoxamine 5'-phosphate + O2 + H2O = pyridoxal 5'-phosphate + H2O2 + NH4(+) [RHEA:15817]
